Organism: Mus musculus (translated from human by orthology)

Regulation collected from pathway and interaction resources:
1. Zap70 (Tyrosine-protein kinase ZAP-70) acts on [this gene product] [BioGRID, ELM, HINT, HPRD, InnateDB, IntAct, KEGG, Lit-BM-17, NetPath, PhosphoPoint, SPIKE, Wang; PMID 7737297, 9036949, 7761456, 9295038, 10704231, 10752619, 15832366, 21957439, 24463463, 25287889, 7509083, 7522230, 7528772, 7659156, 8648092, 8901551, 9185620, 8366117, 11353765, 20637659, 26390156, 8906806, 16189514]
2. Fyn (Tyrosine-protein kinase Fyn) activates [this gene product] [HPRD, KEGG, PhosphoPoint, PhosphoSite, SPIKE, Wang, iPTMnet, phosphoELM; PMID 1454062, 1530920, 7589084, 8760790, 9368621, 12522270, 15144186, 15592455, 15659558, 16094384, 8578591, 96108162, 9677202, 9047237, 16713569]
3. Lck (Proto-oncogene tyrosine-protein kinase LCK) activates [this gene product] [DOMINO, HINT, HPRD, IntAct, PhosphoPoint, PhosphoSite, SIGNOR, SPIKE, TCRcuration, Wang, iPTMnet, phosphoELM; PMID 8626561, 16461343, 24463463, 9047237, 16337488, 19229850, 1505025, 1706070, 17979845, 23109003]
4. Ptpn6 (Tyrosine-protein phosphatase non-receptor type 6) inhibits (majority of sources) or activates [this gene product] [HPRD, KEGG, SPIKE, TCRcuration, Wang; PMID 14672952, 11238643, 23109003]
5. Jak3 acts on [this gene product] [HPRD, NetPath, PhosphoPoint, SPIKE, Wang; PMID 11349123, 16189514]
6. Ptprc (Receptor-type tyrosine-protein phosphatase C) inhibits [this gene product] [DEPOD, HINT, HPRD, Wang; PMID 7526385, 15684325]
7. B2m (Beta-2-microglobulin) acts on [this gene product] [CellTalkDB, EMBRACE, Fantom5, STRING, Wang, iTALK; PMID 32196115]
8. Btla acts on [this gene product] [CellTalkDB, Fantom5, STRING, iTALK; PMID 32196115]
9. Cd28 (T-cell-specific surface glycoprotein CD28) activates [this gene product] [HPRD, Wang; PMID 8760790]
10. Csk (Tyrosine-protein kinase CSK) activates [this gene product] [HPRD, PhosphoPoint, Wang; PMID 9172452]
11. Ptpn3 (Tyrosine-protein phosphatase non-receptor type 3) inhibits [this gene product] [DEPOD, HPRD, NetPath, SPIKE, Wang; PMID 14672952]
12. Ptpn4 (Tyrosine-protein phosphatase non-receptor type 4) acts on [this gene product] [DEPOD; PMID 18614237]
13. Signalling regulators without a cited paper, each activates [this gene product]: Cd4, Cd80, Cd86, Gnb1, Gng2, Pag1, Pdcd1 [Wang]; H2-DMa, Slk, Synm [KEGG]
14. Signalling regulators without a cited paper, each inhibits [this gene product]: Gnai1, Gnai2, Gnai3, Gnao1, Gnaz, Hspe1, Hspe1-rs1, Phgdh, Rgs1 [Wang]; Hrc [KEGG]
15. Crem (cAMP-responsive element modulator) represses transcription of [this gene product] [DoRothEA-A, ExTRI, HTRI, HTRIdb, TRRUST, DoRothEA confidence A; PMID 16237091]
16. Foxp3 (Forkhead box protein P3) regulates transcription of [this gene product] [HTRIdb; PMID 20554955]
17. Phosphorylation at Tyr72 by Lck [PhosphoSite]
18. Phosphorylation at Tyr83 by Lck [PhosphoSite]
19. Phosphorylation at Tyr111 by Fyn [HPRD, KEA, PhosphoSite, phosphoELM; PMID 12522270, 15144186, 15592455, 15659558, 16094384, 8578591, 96108162, 9677202]; Lck [PhosphoSite]
20. Phosphorylation at Tyr123 by Fyn [HPRD, KEA, PhosphoSite, phosphoELM; PMID 12522270, 15659558, 16094384, 8578591, 96108162, 9677202]; Lck [PhosphoSite]
21. Phosphorylation at Tyr142 by Lck [HPRD, PhosphoSite, phosphoELM]
22. Phosphorylation at Tyr153 by Lck [PhosphoSite]
23. Binding partners, no direction known: Cd2 [HPRD, SPIKE; PMID 16049493, 8977276, 16189514]; [this gene product] [HINT, HPRD, IntAct, Lit-BM-17, NetPath, SPIKE; PMID 17055436, 24502978, 31461748, 35271814, 35985289, 37100770, 38657677, 12356870, 2845582, 12176041, 9687533, 9880255, 2138083]; Cd3d [HINT, HPRD, Wang; PMID 31461748, 35271814, 35985289, 37100770, 38657677, 9485181]; Cd3e [HINT, Lit-BM-17, Wang; PMID 31461748, 35271814, 35985289, 37100770, 38657677, 14523017, 25241761]; Cd3g [HINT, Wang; PMID 31461748, 35271814, 35985289, 37100770, 38657677]; Ctla4 [NetPath, SPIKE, Wang; PMID 9856951]; Dock2 [HPRD, Lit-BM-17, NetPath, SPIKE, Wang; PMID 12176041, 25241761]; Fcgr4 [HPRD, KEGG, Wang; PMID 2138330]; Grb2 [HPRD, NetPath; PMID 7629168]; Sh2d1a [InnateDB, IntAct, Lit-BM-17; PMID 22912825]; Sla [HPRD, NetPath, SPIKE, Wang; PMID 10449770, 14672952, 16189514]; Sla2 [HPRD, NetPath, SPIKE, Wang; PMID 11891219]; Stat5a [HPRD, NetPath, SPIKE, Wang; PMID 9880255, 16189514]; Stat5b [HPRD, NetPath, SPIKE, Wang; PMID 9880255, 8761298]; Tfrc [HPRD, SPIKE; PMID 9448136, 16189514]; Tirap [HPRD, SPIKE; PMID 11572860, 16189514]; Trat1 [HPRD, NetPath, SPIKE, Wang; PMID 11390434, 9687533, 12176041, 16189514]; Unc119 [HPRD, NetPath, SPIKE, Wang; PMID 14757743, 16189514]

Target: Cd247
Identifier: P24161
Protein name: T-cell surface glycoprotein CD3 zeta chain